Organism: Brassica oleracea
Source: MapMan bin assignment (PLAZA 5.0)

Component ARP4 (2):
BolC5t30372H, BolC8t49489H

Component YAF9 (2):
BolC7t40898H, BolC7t43408H

Recruitment factor component SWC4 (4):
BolC4t25515H BolC4t28751H BolC4t21705H BolC4t25516H

MapMan bin: Chromatin organisation > post-translational histone modification > histone acetylation > NuA4 histone acetyltransferase complex > module shared with NuA4/SWR1 complexes
Identifier: 12.3.1.1.5
Parent bin: Chromatin organisation > post-translational histone modification > histone acetylation > NuA4 histone acetyltransferase complex
Child terms with annotated genes: Chromatin organisation > post-translational histone modification > histone acetylation > NuA4 histone acetyltransferase complex > module shared with NuA4/SWR1 complexes > component ARP4 (2); Chromatin organisation > post-translational histone modification > histone acetylation > NuA4 histone acetyltransferase complex > module shared with NuA4/SWR1 complexes > component YAF9 (2); Chromatin organisation > post-translational histone modification > histone acetylation > NuA4 histone acetyltransferase complex > module shared with NuA4/SWR1 complexes > recruitment factor component SWC4 (4)
